CCT6B: predicted functional interactions
Reactome functional interaction network. Organism: Homo sapiens.

CCT6B has a predicted functional interaction (classifier score) with CCT2 (0.98), CCT3 (0.96), CCT4 (0.96), CCT5 (0.96), CCT7 (0.98), CCT8 (0.96), CCT8L1P (0.89), CCT8L2 (0.89), DNAJA1 (0.92), DNAJA4 (0.92), PDCL3 (0.89), TCP1 (0.96).